Organism: Zea mays
Source: MapMan bin assignment (PLAZA 5.0)

Genes assigned to this bin (1):
- LOC100194084 (uncharacterized LOC100194084)

MapMan bin: DNA damage response > homologous recombination repair (HR) > Smc5-Smc6 complex > NSE1-NSE3-NSE4 subcomplex > component NSE3
Identifier: 14.3.6.2.3
Parent bin: DNA damage response > homologous recombination repair (HR) > Smc5-Smc6 complex > NSE1-NSE3-NSE4 subcomplex
